5,6,7,8-tetrahydromethanopterin biosynthesis in Methanospirillum lacunae

Class: Cofactor biosynthesis. Proteins placed by automatic annotation (unreviewed entries).

Member: dihydroneopterin aldolase (EC 4.1.2.25). Genes: mptD (DK846_02560, A0A2V2NC83)
  7,8-dihydroneopterin = 6-hydroxymethyl-7,8-dihydropterin + glycolaldehyde [RHEA:10540]
Member: 2-amino-4-hydroxy-6-hydroxymethyldihydropteridine diphosphokinase (EC 2.7.6.3). Genes: mptE (DK846_02390, A0A2V2NCE8)
  6-hydroxymethyl-7,8-dihydropterin + ATP = (7,8-dihydropterin-6-yl)methyl diphosphate + AMP + H(+) [RHEA:11412]
Member: GTP cyclohydrolase IV (EC 3.5.4.39). Genes: mptA (DK846_15970, A0A2V2N057)
  GTP + H2O = 7,8-dihydroneopterin 2',3'-cyclic phosphate + formate + diphosphate + H(+) [RHEA:25860]
